Other glycan degradation - Bufo gargarizans (Asiatic toad)
KEGG pathway bgar00511
Organism: Bufo gargarizans (Asiatic toad) (Eukaryotes > Animals > Amphibians > Anura)
Genes are placed on KEGG's reference pathway by orthology. The organism may not use every step.
Class: Metabolism > Glycan biosynthesis and metabolism

Genes
- NEU1 (122946711): sialidase-1 [K01186; EC 3.2.1.18]
- MAN2C1 (122927684): alpha-mannosidase 2C1 [K01191; EC 3.2.1.24]
- MANBA (122923861): beta-mannosidase [K01192; EC 3.2.1.25]
- FUCA1 (122932151): tissue alpha-L-fucosidase [K01206; EC 3.2.1.51]
- FUCA2 (122935414): plasma alpha-L-fucosidase [K01206; EC 3.2.1.51]
- ENGASE (122940905): cytosolic endo-beta-N-acetylglucosaminidase isoform X1 [K01227; EC 3.2.1.96]
- AGA (122933279): N(4)-(beta-N-acetylglucosaminyl)-L-asparaginase [K01444; EC 3.5.1.26]
- MAN2B2 (122939967): epididymis-specific alpha-mannosidase [K12312; EC 3.2.1.24]
- NEU3 (122931217): sialidase-3 isoform X1 [K12357; EC 3.2.1.18]
- 122932110: sialidase-3-like [K12357; EC 3.2.1.18]
- HEXB (122924715): beta-hexosaminidase subunit beta isoform X1 [K12373; EC 3.2.1.52]
- HEXD (122940131): hexosaminidase D isoform X1 [K14459; EC 3.2.1.52]
- 122944728: hexosaminidase D-like [K14459; EC 3.2.1.52]
- GBA2 (122924896): non-lysosomal glucosylceramidase [K17108; EC 3.2.1.45]
